Organism: Bermanella marisrubri RED65, genome GCF_012295615.1 (Gammaproteobacteria); 4 of 10 orthologous groups of one pathway present.

- AcoB, Pyruvate/2-oxoglutarate/acetoin dehydrogenase complex, dehydrogenase (E1) component, beta subunit (COG0022; EC 1.2.4.1): HF888_RS05790 (WP_007019292.1, 336 aa)
- AceF, Pyruvate/2-oxoglutarate dehydrogenase complex, dihydrolipoamide acyltransferase (E2) component (COG0508; EC 2.3.1.12): HF888_RS05795 (WP_007019291.1, 373 aa), HF888_RS09185 (WP_007017026.1, 412 aa), HF888_RS12935 (WP_040297428.1, 547 aa)
- AcoA, TPP-dependent pyruvate or acetoin dehydrogenase subunit alpha (COG1071; EC 1.2.4.1): HF888_RS05785 (WP_007019293.1, 371 aa)
- AceE, Pyruvate dehydrogenase complex, dehydrogenase (E1) component (COG2609; EC 1.2.4.1): HF888_RS12940 (WP_007016569.1, 891 aa)
Not found in this genome: PorA (COG0674), PorB (COG1013), PorG (COG1014), PorD (COG1144), PflD (COG1882), PDC1 (COG3961)

Pathway or system: Pyruvate oxidation.
